MapMan bin: Lipid metabolism > lipid degradation > phospholipase activities > phospholipase A2 activities
Species: Triticum aestivum
Database: MapMan bin assignment (PLAZA 5.0)
Identifier: 5.7.2.2
Parent bin: Lipid metabolism > lipid degradation > phospholipase activities
Child terms with annotated genes: Lipid metabolism > lipid degradation > phospholipase activities > phospholipase A2 activities > phospholipase A2 (sPLA2) (13); Lipid metabolism > lipid degradation > phospholipase activities > phospholipase A2 activities > phospholipase A2 (pPLA2-I) (3); Lipid metabolism > lipid degradation > phospholipase activities > phospholipase A2 activities > phospholipase A2 (pPLA2-II) (53); Lipid metabolism > lipid degradation > phospholipase activities > phospholipase A2 activities > phospholipase A2 (pPLA2-III) (15)

Lipid metabolism > lipid degradation > phospholipase activities > phospholipase A2 activities > phospholipase A2 (sPLA2) (13):
LOC123046796 LOC123054652 LOC123081809 LOC123087134 LOC123090827 LOC123094979 LOC123095837 LOC123100061 LOC123146369 LOC123149045 LOC123156069 LOC123164030 LOC123190497

Lipid metabolism > lipid degradation > phospholipase activities > phospholipase A2 activities > phospholipase A2 (pPLA2-I) (3):
LOC123044663, LOC123052537, LOC123188415

Lipid metabolism > lipid degradation > phospholipase activities > phospholipase A2 activities > phospholipase A2 (pPLA2-II) (53):
LOC123126142 LOC123094341 LOC123117694 LOC123040958 LOC123154383 LOC123171280 LOC123154922 LOC123064199 LOC123093305 LOC123153765 LOC123167959 LOC123163918 TraesCS5D03G0574500 TraesCS6A03G0009400 TraesCS3A03G0093600 LOC123073748 LOC123159709 LOC123098578 TraesCS7A03G1224700 LOC123082711 LOC123180180 TraesCS3B03G0084000 LOC123161314 LOC123083398 LOC123132427
TraesCS4A03G0858100 TraesCS3B03G0083500 LOC123098574 LOC123184968 LOC123166653 LOC123083400 TraesCS6D03G0015800 LOC123188696 TraesCS5A03G0611000 LOC123089231 LOC123152229 LOC123107468 LOC123073745 LOC123159292 LOC123181923 LOC123154920 LOC123158473 LOC123166383 LOC123117695 LOC123112244 LOC123133072 LOC123084773 LOC123048980 LOC123126143 LOC123068328
LOC123159672 LOC123133922 LOC123084781

Lipid metabolism > lipid degradation > phospholipase activities > phospholipase A2 activities > phospholipase A2 (pPLA2-III) (15):
- LOC123085313 (patatin-like protein 6)
- LOC123092730 (patatin-like protein 7)
- LOC123098025 (patatin-like protein 6)
- LOC123106522 (patatin-like protein 3)
- LOC123107943 (patatin-like protein 3)
- LOC123107944 (patatin-like protein 3)
- LOC123110387 (patatin-like protein 3)
- LOC123113225 (patatin-like protein 3)
- LOC123117108 (patatin-like protein 3)
- LOC123117109 (patatin-like protein 3)
- LOC123119405 (patatin-like protein 3)
- LOC123122734 (patatin-like protein 3)
- LOC123125673 (patatin-like protein 3)
- LOC123125674 (patatin-like protein 3)
- LOC123167440 (patatin-like protein 3)
